MapMan bin: DNA damage response > nonhomologous end-joining (NHEJ) repair
Species: Zostera marina
Database: MapMan bin assignment (PLAZA 5.0)
Identifier: 14.4
Parent bin: DNA damage response
Child terms with annotated genes: DNA damage response > nonhomologous end-joining (NHEJ) repair > Ku70-Ku80 helicase complex (2); DNA damage response > nonhomologous end-joining (NHEJ) repair > KU-helicase-associated DNA exonuclease (WEX) (1); DNA damage response > nonhomologous end-joining (NHEJ) repair > LIG4-XRCC4 ligase complex (2)

DNA damage response > nonhomologous end-joining (NHEJ) repair > Ku70-Ku80 helicase complex (2):
- Zosma04g00180
- Zosma06g14210

DNA damage response > nonhomologous end-joining (NHEJ) repair > KU-helicase-associated DNA exonuclease (WEX) (1):
- Zosma01g34870

DNA damage response > nonhomologous end-joining (NHEJ) repair > LIG4-XRCC4 ligase complex (2):
- Zosma01g40280
- Zosma01g41240
